Organism: Aeromonas hydrophila subsp. hydrophila ATCC 7966. Proteins placed by automatic annotation (unreviewed entries).

Sub-pathway: L-threonine from L-aspartate
Step 1 of 5: aspartate kinase (EC 2.7.2.4). Genes: AHA_2570 (A0KLC9), AHA_3713 (A0KPG0)
  L-aspartate + ATP = 4-phospho-L-aspartate + ADP [RHEA:23776]
Step 1 of 5: aspartate kinase (EC 2.7.2.4); homoserine dehydrogenase (EC 1.1.1.3). Genes: AHA_0590 (A0KFU7), AHA_3018 (A0KMM1)
  L-aspartate + ATP = 4-phospho-L-aspartate + ADP [RHEA:23776]
  L-homoserine + NAD(+) = L-aspartate 4-semialdehyde + NADH + H(+) [RHEA:15757]
  L-homoserine + NADP(+) = L-aspartate 4-semialdehyde + NADPH + H(+) [RHEA:15761]
Step 2 of 5: aspartate-semialdehyde dehydrogenase (EC 1.2.1.11). Genes: asd-1 (AHA_1945, A0KJM5), asd-2 (AHA_2682, A0KLN9)
  L-aspartate 4-semialdehyde + phosphate + NADP(+) = 4-phospho-L-aspartate + NADPH + H(+) [RHEA:24284]
Step 4 of 5: homoserine kinase (EC 2.7.1.39). Genes: thrB (AHA_3017, A0KMM0)
  L-homoserine + ATP = O-phospho-L-homoserine + ADP + H(+) [RHEA:13985]
Step 5 of 5: threonine synthase (EC 4.2.3.1). Genes: thrC (AHA_3016, A0KML9)
  O-phospho-L-homoserine + H2O = L-threonine + phosphate [RHEA:10840]

Pathway: L-threonine biosynthesis (amino-acid biosynthesis) in Aeromonas hydrophila subsp. hydrophila ATCC 7966.
